One subsystem of EMBL GEMs Methylophaga thiooxydans DMS010, a genome-scale metabolic model of Methylophaga thiooxydans DMS010: 130 reactions and 106 genes.
The model file names no subsystems; reactions are grouped by the subsystem or pathway that their identifiers have in BiGG, VMH, KEGG or MetaCyc, so a group may be only a fragment of its pathway.

- Chorismate + L-Glutamine → 4-amino-4-deoxychorismate + L-Glutamate in the cytosol. 4-amino-4-deoxychorismate synthase (EC 2.6.1.85), encoded by WP_008290019.1 and WP_043887883.1.
- 4-amino-4-deoxychorismate → 4-Aminobenzoate + H+ + Pyruvate in the cytosol. 4-aminobenzoate synthase (EC 4.1.3.38), encoded by WP_008289861.1 or WP_008289968.1.
- 4-Aminobenzoate + 6-hydroxymethyl-dihydropterin pyrophosphate → Dihydropteroate + Diphosphate in the cytosol. Dihydropteroate synthase (EC 2.5.1.15), encoded by WP_008291222.1.
- ATP + Dihydropteroate + L-Glutamate → ADP + 7,8-Dihydrofolate + H+ + Phosphate in the cytosol. Dihydrofolate synthase (EC 6.3.2.17), encoded by WP_008291850.1.
- 7,8-Dihydrofolate + H+ + NADPH ⇌ NADP+ + 5,6,7,8-Tetrahydrofolate in the cytosol. Dihydrofolate reductase (EC 1.5.1.3), encoded by WP_008291052.1 or WP_008291155.1.
- Glyceraldehyde 3-phosphate + H+ + Pyruvate → CO2 + 1-deoxy-D-xylulose 5-phosphate in the cytosol. 1-deoxy-D-xylulose 5-phosphate synthase (EC 2.2.1.7), no gene assigned.
- 1-deoxy-D-xylulose 5-phosphate + H+ + NADPH → 2-C-methyl-D-erythritol 4-phosphate + NADP+ in the cytosol. 1-deoxy-D-xylulose reductoisomerase (EC 1.1.1.267), encoded by WP_008292298.1.
- 2-C-methyl-D-erythritol 4-phosphate + CTP + H+ → 4-(cytidine 5'-diphospho)-2-C-methyl-D-erythritol + Diphosphate in the cytosol. 2-C-methyl-D-erythritol 4-phosphate cytidylyltransferase (EC 2.7.7.60), encoded by WP_008291658.1.
- 4-(cytidine 5'-diphospho)-2-C-methyl-D-erythritol + ATP → 2-phospho-4-(cytidine 5'-diphospho)-2-C-methyl-D-erythritol + ADP + H+ in the cytosol. 4-(cytidine 5'-diphospho)-2-C-methyl-D-erythritol kinase (EC 2.7.1.148), encoded by WP_043888043.1.
- 2-phospho-4-(cytidine 5'-diphospho)-2-C-methyl-D-erythritol → 2-C-methyl-D-erythritol 2,4-cyclodiphosphate + CMP in the cytosol. 2-C-methyl-D-erythritol 2,4-cyclodiphosphate synthase (EC 4.6.1.12), encoded by WP_008291657.1.
- 2-C-methyl-D-erythritol 2,4-cyclodiphosphate + NADH → 1-hydroxy-2-methyl-2-(E)-butenyl 4-diphosphate + H2O + NAD+ in the cytosol. 2C-methyl-D-erythritol 2,4 cyclodiphosphate dehydratase, encoded by WP_008290246.1.
- H+ + 1-hydroxy-2-methyl-2-(E)-butenyl 4-diphosphate + NADH → Dimethylallyl diphosphate + H2O + NAD+ in the cytosol. 1-hydroxy-2-methyl-2-(E)-butenyl 4-diphosphate reductase (dmpp) (EC 1.17.1.2), encoded by WP_008292207.1.
- Dimethylallyl diphosphate + Isopentenyl diphosphate → Geranyl diphosphate + Diphosphate in the cytosol. Dimethylallyltranstransferase (EC 2.5.1.1), encoded by WP_008290530.1.
- Geranyl diphosphate + Isopentenyl diphosphate → Farnesyl diphosphate + Diphosphate in the cytosol. Geranyltranstransferase (EC 2.5.1.10), encoded by WP_008290530.1 or WP_008290869.1.
- Farnesyl diphosphate + H2O + Protoheme → Heme O + Diphosphate in the cytosol. Heme O synthase (EC 2.5.1.-), encoded by WP_008291193.1.
- Farnesyl diphosphate + 5 Isopentenyl diphosphate → All-trans-Octaprenyl diphosphate + 5 Diphosphate in the cytosol. Octaprenyl pyrophosphate synthase (EC 2.5.1.90), encoded by WP_008290910.1.
- 1,4-Dihydroxy-2-naphthoate + H+ + All-trans-Octaprenyl diphosphate → 2-Demethylmenaquinol 8 + CO2 + Diphosphate in the cytosol. 1,4-dihydroxy-2-naphthoate octaprenyltransferase (EC 2.5.1.74), no gene assigned.
- 2-Demethylmenaquinol 8 + S-Adenosyl-L-methionine → S-Adenosyl-L-homocysteine + H+ + Menaquinol 8 in the cytosol. S-adenosylmethione:2-demthylmenaquinole methyltransferase (menaquinone 8) (EC 2.1.1.163), encoded by WP_043887961.1.
- 4-Hydroxybenzoate + All-trans-Octaprenyl diphosphate → 3-Octaprenyl-4-hydroxybenzoate + Diphosphate in the cytosol. Hydroxybenzoate octaprenyltransferase (EC 2.5.1.39), encoded by WP_008291764.1.
- 3-Octaprenyl-4-hydroxybenzoate + H+ → 2-Octaprenylphenol + CO2 in the cytosol. Octaprenyl-hydroxybenzoate decarboxylase (EC 4.1.1.98), encoded by WP_008291613.1.
- 2-Octaprenylphenol + 0.5 O2 → 2-Octaprenyl-6-hydroxyphenol in the cytosol. 2-Octaprenylphenol hydroxylase, encoded by WP_008290699.1.
- Farnesyl diphosphate + 8 Isopentenyl diphosphate → 8 Diphosphate + Undecaprenyl diphosphate in the cytosol. Undecaprenyl diphosphate synthase (EC 2.5.1, 2.5.1.31, 2.5.1.), encoded by WP_008292333.1.
- H+ + 1-hydroxy-2-methyl-2-(E)-butenyl 4-diphosphate + NADH → H2O + Isopentenyl diphosphate + NAD+ in the cytosol. 1-hydroxy-2-methyl-2-(E)-butenyl 4-diphosphate reductase (ipdp) (EC 1.17.1.2), encoded by WP_008292207.1.
- 1-deoxy-D-xylulose 5-phosphate + NAD+ + O-Phospho-4-hydroxy-L-threonine → CO2 + H+ + 2 H2O + NADH + Pyridoxine 5'-phosphate + Phosphate in the cytosol. Pyridoxine 5'-phosphate synthase, encoded by WP_008290789.1 and WP_008291507.1.
- O2 + Pyridoxine 5'-phosphate → Hydrogen peroxide + Pyridoxal 5'-phosphate in the cytosol. Pyridoxine 5'-phosphate oxidase (EC 1.4.3.5), encoded by WP_008289808.1.
- D-Alanine + Pyridoxal 5'-phosphate → Pyridoxamine 5'-phosphate + Pyruvate in the cytosol. D-alanine transaminase, encoded by WP_008291820.1.
- H2O + O2 + Pyridoxamine 5'-phosphate → Hydrogen peroxide + Ammonium + Pyridoxal 5'-phosphate in the cytosol. Pyridoxamine 5'-phosphate oxidase (EC 1.4.3.5), encoded by WP_008289808.1.
- L-Alanine + Pyridoxal 5'-phosphate → Pyridoxamine 5'-phosphate + Pyruvate in the cytosol. Alanine transaminase, encoded by WP_008291820.1.
- ATP + L-Cysteine + 1-deoxy-D-xylulose 5-phosphate + L-Tyrosine → 4-Methyl-5-(2-phosphoethyl)-thiazole + L-Alanine + AMP + CO2 + H+ + H2O + Diphosphate + 4-Hydroxy-benzyl alcohol in the cytosol. Thiazole phosphate synthesis, encoded by WP_008291873.1.
- 2-Methyl-4-amino-5-hydroxymethylpyrimidine diphosphate + 4-Methyl-5-(2-phosphoethyl)-thiazole + H+ → Diphosphate + Thiamin monophosphate in the cytosol. Thiamine-phosphate diphosphorylase (EC 2.5.1.3), encoded by WP_008292201.1.
- ATP + Thiamin monophosphate → ADP + Thiamine diphosphate in the cytosol. Thiamine-phosphate kinase (EC 2.7.4.16), encoded by WP_008291873.1.
- H2O + Thiamine diphosphate → H+ + Phosphate + Thiamin monophosphate in the cytosol. Thiamin pyrophosphatase (EC 3.6.1.15), encoded by WP_081443645.1.
- ATP + Dehydroglycine + 1-deoxy-D-xylulose 5-phosphate + H+ + IscS with bound sulfur + NADPH → 4-Methyl-5-(2-phosphoethyl)-thiazole + AMP + CO2 + 2 H2O + IscS sulfur acceptor protein + NADP+ + Diphosphate in the cytosol. Thiazole phosphate synthesis, no gene assigned.
- L-Cysteine + IscS sulfur acceptor protein → L-Alanine + IscS with bound sulfur in the cytosol. ISC Cysteine desulfuration, encoded by WP_008289851.1 or WP_008291402.1.
- [2Fe-1S] desulfurated iron-sulfur cluster + IscS with bound sulfur + IscU scaffold protein → 4 H+ + IscS sulfur acceptor protein + IscU with bound [2Fe-2S] cluster in the cytosol. ISC [2Fe-2S] regeneration, encoded by (WP_008289851.1 and WP_008291229.1) or (WP_008291229.1 and WP_008291402.1).
- FADH2 + 2 Fe2+ + 2 IscS with bound sulfur + IscU with bound [2Fe-2S] cluster → FAD + 6 H+ + 2 IscS sulfur acceptor protein + IscU with two bound [2Fe-2S] clusters in the cytosol. ISC [2Fe-2S] Synthesis II, encoded by WP_008291229.1 and WP_008291402.1.
- FADH2 + 2 H+ + IscU with two bound [2Fe-2S] clusters → FAD + IscU with bound [4Fe-4S] cluster in the cytosol. ISC [4Fe-4S] Reduction, encoded by WP_008291229.1 or (WP_008291229.1 and WP_008291402.1).
- 4 H+ + IscU with bound [4Fe-4S] cluster → [4Fe-4S] iron-sulfur cluster + IscU scaffold protein in the cytosol. ISC [4Fe-4S] Transfer, encoded by (WP_008291229.1 and WP_008291402.1) or (WP_008291229.1 and WP_008291470.1).
- [4Fe-4S] iron-sulfur cluster + 2 S-Adenosyl-L-methionine + H+ + NAD+ + Octanoate (protein bound) → [2Fe-2S] iron-sulfur cluster + 2 5'-Deoxyadenosine + 2 Fe2+ + Lipoate (protein bound) + 2 L-Methionine + NADH in the cytosol. Lipoate synthase, encoded by WP_008291423.1.
- [2Fe-2S] iron-sulfur cluster + S-Adenosyl-L-methionine + Dethiobiotin → [2Fe-1S] desulfurated iron-sulfur cluster + Biotin + 5'-Deoxyadenosine + H+ + L-Methionine in the cytosol. Biotin synthase, encoded by WP_008291743.1.
- [2Fe-1S] desulfurated iron-sulfur cluster + ATP + H2O + SufBCD scaffold complex + SufSE with bound sulfur → ADP + 5 H+ + Phosphate + SufBCD with bound [2Fe-2S] cluster + SufSE sulfur acceptor complex in the cytosol. SUF [2Fe-2S] regeneration, encoded by WP_008291349.1 and WP_008291480.1 and WP_008291528.1 and WP_008291736.1 and WP_043887681.1.
- ATP + FADH2 + 2 Fe2+ + H2O + SufBCD with bound [2Fe-2S] cluster + 2 SufSE with bound sulfur → ADP + FAD + 7 H+ + Phosphate + SufBCD with two bound [2Fe-2S] clusters + 2 SufSE sulfur acceptor complex in the cytosol. SUF [2Fe-2S] Synthesis II, no gene assigned.
- FADH2 + 2 H+ + SufBCD with two bound [2Fe-2S] clusters → FAD + SufBCD with bound [4Fe-4S] cluster in the cytosol. SUF [4Fe-4S] Reduction, encoded by WP_008291349.1 and WP_008291480.1 and WP_008291736.1.
- 4 H+ + SufBCD with bound [4Fe-4S] cluster → [4Fe-4S] iron-sulfur cluster + SufBCD scaffold complex in the cytosol. SUF [4Fe-4S] Transfer, encoded by WP_008291349.1 and WP_008291470.1 and WP_008291480.1 and WP_008291736.1.
- L-Cysteine + SufSE sulfur acceptor complex → L-Alanine + SufSE with bound sulfur in the cytosol. SUF Cysteine desulfuration, encoded by WP_008291528.1 and WP_043887681.1.
- 4 H+ + SufBCD with bound [2Fe-2S] cluster → [2Fe-2S] iron-sulfur cluster + SufBCD scaffold complex in the cytosol. SUF [2Fe-2S] Transfer, encoded by WP_008291349.1 and WP_008291470.1 and WP_008291480.1 and WP_008291736.1.
- Dethiobiotin + 2 Sulfur ⇌ Biotin + Hydrogen sulfide in the cytosol. Biotin synthase (EC 2.8.1.6), no gene assigned.
- 5'-Deoxyadenosine + H2O → 5'-deoxyribose + Adenine in the cytosol. 5'-deoxyadenosine nuclosidase, no gene assigned.
- Fe2+ + Protoporphyrin → 2 H+ + Protoheme in the cytosol. Ferrochelatase (EC 4.99.1.1), encoded by WP_043888126.1.
- Fe2+ + Sirohydrochlorin → 3 H+ + Siroheme in the cytosol. Sirohydrochlorin ferrochelatase (EC 4.99.1.4), encoded by WP_008291281.1.
- 4 H+ + IscU with bound [2Fe-2S] cluster → [2Fe-2S] iron-sulfur cluster + IscU scaffold protein in the cytosol. ISC [2Fe-2S] Transfer, encoded by (WP_008291229.1 and WP_008291402.1) or (WP_008291229.1 and WP_008291470.1).
- IscS with bound sulfur + MoaD Protein with bound AMP + NADH → AMP + IscS sulfur acceptor protein + MoaD Protein with thiocarboxylate + NAD+ in the cytosol. MoaD sulfuration (nadh, assumed), encoded by WP_008289851.1 and WP_043888242.1.
- Cyclic pyranopterin monophosphate + Cu2+ + 2 MoaD Protein with thiocarboxylate → 5 H+ + 2 MoaD Protein with carboxylate + Molybdopterin in the cytosol. Molybdopterin synthase, encoded by WP_008291758.1 and WP_043888242.1.
- ATP + H+ + MoaD Protein with carboxylate → MoaD Protein with bound AMP + Diphosphate in the cytosol. Molybdopterin synthase sulfurylase, encoded by WP_008292000.1.
- ATP + H+ + Molybdopterin → Adenylated molybdopterin + Diphosphate in the cytosol. Molybdopterin adenylyltransferase (EC 2.7.7.75), encoded by WP_008291920.1.
- Molybdenum cofactor + Adenylated molybdopterin → AMP + Bis-molybdenum cofactor + Cu2+ in the cytosol. Bis-molybdenum cofactor synthase, encoded by WP_008290595.1.
- Bis-molybdenum cofactor + GTP + H+ → Bis-molybdopterin mono-guanine dinucleotide + Diphosphate in the cytosol. Bis-molybdopterin guanine dinucleotide synthase (single GDP), encoded by WP_008289845.1 or WP_008290583.1.
- Bis-molybdopterin mono-guanine dinucleotide + GTP + H+ → Bis-molybdopterin guanine dinucleotide + Diphosphate in the cytosol. Bis-molybdopterin guanine dinucleotide synthase, encoded by WP_008289845.1 or WP_008290583.1.
- 2 H+ + Molybdate + Adenylated molybdopterin → AMP + Cu2+ + H2O + Molybdenum cofactor in the cytosol. Molybdenum cofactor synthase, encoded by WP_008290595.1.
- ATP + L-Cysteine + L-Glutamate → ADP + Gamma-L-Glutamyl-L-cysteine + H+ + Phosphate in the cytosol. Gamma-glutamylcysteine synthetase (EC 6.3.2.2), no gene assigned.
- ATP + Gamma-L-Glutamyl-L-cysteine + Glycine → ADP + Reduced glutathione + H+ + Phosphate in the cytosol. Glutathione synthetase (EC 6.3.2.3), encoded by WP_008290969.1.
- Oxidized glutathione + H+ + NADPH ⇌ 2 Reduced glutathione + NADP+ in the cytosol. Glutathione oxidoreductase (EC 1.8.1.7), no gene assigned.
- ATP + L-Glutamate + TRNA (Glu) → AMP + L-Glutamyl-tRNA(Glu) + Diphosphate in the cytosol. Glutamyl-tRNA synthetase (EC 6.1.1.24), encoded by WP_008291118.1.
- L-Glutamyl-tRNA(Glu) + H+ + NADPH → L-Glutamate 1-semialdehyde + NADP+ + TRNA (Glu) in the cytosol. Glutamyl-tRNA reductase (EC 1.2.1.70), encoded by WP_008291138.1.
- L-Glutamate 1-semialdehyde ⇌ 5-Amino-4-oxopentanoate in the cytosol. Glutamate-1-semialdehyde aminotransferase (EC 5.4.3.8), encoded by WP_008291374.1.
- 2 5-Amino-4-oxopentanoate → H+ + 2 H2O + Porphobilinogen in the cytosol. Porphobilinogen synthase (EC 4.2.1.24), encoded by WP_043888177.1.
- H2O + 4 Porphobilinogen → Hydroxymethylbilane + 4 Ammonium in the cytosol. Hydroxymethylbilane synthase (EC 4.3.1.8), encoded by WP_008290332.1.
- Hydroxymethylbilane → H2O + Uroporphyrinogen III in the cytosol. Uroporphyrinogen-III synthase (EC 4.2.1.75), encoded by WP_008290321.1.
- 2 S-Adenosyl-L-methionine + Uroporphyrinogen III → 2 S-Adenosyl-L-homocysteine + Dihydrosirohydrochlorin + H+ in the cytosol. Uroporphyrinogen methyltransferase (EC 2.1.1.107), encoded by WP_008290327.1 or WP_008291281.1 or WP_008291868.1.
- Dihydrosirohydrochlorin + NAD+ → H+ + NADH + Sirohydrochlorin in the cytosol. Sirohydrochlorin dehydrogenase (NAD) (EC 1.3.1.76), encoded by WP_008291281.1.
- 4 H+ + Uroporphyrinogen III → 4 CO2 + Coproporphyrinogen III in the cytosol. Uroporphyrinogen decarboxylase (uroporphyrinogen III) (EC 4.1.1.37), encoded by WP_008291121.1.
- Coproporphyrinogen III + 2 H+ + O2 → 2 CO2 + 2 H2O + Protoporphyrinogen IX in the cytosol. Coproporphyrinogen oxidase (O2 required) (EC 1.3.3.3), encoded by WP_008290999.1.
- 1.5 O2 + Protoporphyrinogen IX → 3 H2O + Protoporphyrin in the cytosol. Protoporphyrinogen oxidase (aerobic) (EC 1.3.3.4), encoded by WP_008291178.1 or WP_008291567.1 or WP_008291926.1.
- 2 S-Adenosyl-L-methionine + Coproporphyrinogen III → 2 CO2 + 2 5'-Deoxyadenosine + 2 L-Methionine + Protoporphyrinogen IX in the cytosol. Oxygen Independent coproporphyrinogen-III oxidase (EC 1.3.99.22), encoded by WP_008291533.1 or WP_043888263.1.
- L-Glutamate + 2-Oxo-3-hydroxy-4-phosphobutanoate ⇌ 2-Oxoglutarate + O-Phospho-4-hydroxy-L-threonine in the cytosol. O-Phospho-4-hydroxy-L-threonine:2-oxoglutarate aminotransferase (EC 2.6.1.52), encoded by WP_081443640.1.
- 2-Demethylmenaquinone 8 + S-Adenosyl-L-methionine → S-Adenosyl-L-homocysteine + H+ + Menaquinone 8 in the cytosol. S-adenosylmethione:2-demethylmenaquinone methyltransferase, encoded by WP_043887961.1.
- L-Aspartate + Menaquinone 8 → H+ + Iminoaspartate + Menaquinol 8 in the cytosol. L-aspartate oxidase, encoded by WP_043887991.1.
- Dihydroxyacetone phosphate + Iminoaspartate → 2 H2O + Phosphate + Quinolinate in the cytosol. Quinolinate synthase (EC 2.5.1.72), encoded by WP_008291966.1.
- 2 H+ + 5-Phospho-alpha-D-ribose 1-diphosphate + Quinolinate → CO2 + Nicotinate D-ribonucleotide + Diphosphate in the cytosol. Nicotinate-nucleotide diphosphorylase (carboxylating) (EC 2.4.2.19), encoded by WP_008291284.1.
- 5-amino-1-(5-phospho-D-ribosyl)imidazole + H2O → 4-Amino-2-methyl-5-phosphomethylpyrimidine + 2 Formate + 4 H+ in the cytosol. 4-amino-2-methyl-5-phosphomethylpyrimidine synthetase, encoded by WP_008292067.1.
- 4-Amino-2-methyl-5-phosphomethylpyrimidine + ATP → 2-Methyl-4-amino-5-hydroxymethylpyrimidine diphosphate + ADP in the cytosol. Phosphomethylpyrimidine kinase (EC 2.7.4.7), no gene assigned.
- 2-Methyl-4-amino-5-hydroxymethylpyrimidine diphosphate + H2O → 4-Amino-2-methyl-5-phosphomethylpyrimidine + H+ + Phosphate in the cytosol. 2-Methyl-4-amino-5-hydroxymethylpyrimidine diphosphatase, encoded by WP_081443645.1.
- 5-amino-1-(5-phospho-D-ribosyl)imidazole + H2O + NAD+ → 4-Amino-2-methyl-5-phosphomethylpyrimidine + 2 Formate + 3 H+ + NADH in the cytosol. 4-amino-2-methyl-5-phosphomethylpyrimidine synthetase, encoded by WP_008292067.1.
- L-Aspartate + H+ → Beta-Alanine + CO2 in the cytosol. Aspartate 1-decarboxylase (EC 4.1.1.15), encoded by WP_008290400.1 or WP_008291788.1.
- Beta-Alanine + ATP + (R)-Pantoate → AMP + H+ + (R)-Pantothenate + Diphosphate in the cytosol. Pantothenate synthase (EC 6.3.2.1), encoded by WP_008291824.1.
- ATP + (R)-Pantothenate → D-4'-Phosphopantothenate + ADP + H+ in the cytosol. Pantothenate kinase (EC 2.7.1.33), encoded by WP_008290542.1.
- D-4'-Phosphopantothenate + CTP + L-Cysteine → N-((R)-4-Phosphopantothenoyl)-L-cysteine + CMP + H+ + Diphosphate in the cytosol. Phosphopantothenate-cysteine ligase (EC 6.3.2.5), encoded by WP_008291948.1.
- N-((R)-4-Phosphopantothenoyl)-L-cysteine + H+ → CO2 + Pantetheine 4'-phosphate in the cytosol. Phosphopantothenoylcysteine decarboxylase (EC 4.1.1.36), encoded by WP_008291948.1.
- ATP + H+ + Pantetheine 4'-phosphate → Dephospho-CoA + Diphosphate in the cytosol. Pantetheine-phosphate adenylyltransferase (EC 2.7.7.3), encoded by WP_008290619.1.
- ATP + Dephospho-CoA → ADP + CoA + H+ in the cytosol. Dephospho-CoA kinase (EC 2.7.1.24), encoded by WP_008291971.1.
- L-Aspartate + Ubiquinone-8 → H+ + Iminoaspartate + Ubiquinol-8 in the cytosol. L-aspartate oxidase, encoded by WP_043887991.1.
- L-Aspartate + Fumarate → H+ + Iminoaspartate + Succinate in the cytosol. L-aspartate oxidase (EC 1.5.99), encoded by WP_043887991.1.
- L-Aspartate + O2 → H+ + Hydrogen peroxide + Iminoaspartate in the cytosol. L-aspartate oxidase (EC 1.4.3.16), encoded by WP_043887991.1.
- L-Cysteine + Dethiobiotin → L-Alanine + Biotin + 2 H+ in the cytosol. Biotin synthase (ala-L producing), encoded by WP_008291743.1.
- S-Adenosyl-L-methionine + Dethiobiotin + Sulfur → Biotin + 5'-Deoxyadenosine + H+ + L-Methionine in the cytosol. Biotin synthase (EC 2.8.1.6), encoded by WP_008291743.1.
- Chorismate → 4-Hydroxybenzoate + Pyruvate in the cytosol. Chorismate pyruvate lyase (EC 4.1.3.40), encoded by WP_008291704.1.
- GTP + H2O → Cyclic pyranopterin monophosphate + Diphosphate in the cytosol. Cyclic pyranopterin monophosphate synthase (EC 4.1.99.18), no gene assigned.
- D-Ribulose 5-phosphate → 3,4-dihydroxy-2-butanone 4-phosphate + Formate + H+ in the cytosol. 3,4-Dihydroxy-2-butanone-4-phosphate synthase (EC 4.1.99.12), encoded by WP_008291816.1.
- 4-(1-D-Ribitylamino)-5-aminouracil + 3,4-dihydroxy-2-butanone 4-phosphate → 6,7-Dimethyl-8-(1-D-ribityl)lumazine + 2 H2O + Phosphate in the cytosol. Riboflavin synthase (EC 2.5.1.78), encoded by WP_008290088.1.
- 2 6,7-Dimethyl-8-(1-D-ribityl)lumazine → 4-(1-D-Ribitylamino)-5-aminouracil + Riboflavin in the cytosol. Riboflavin synthase (EC 2.5.1.9), encoded by WP_008290088.1 or WP_008291836.1.
- H+ + NADH + Riboflavin → NAD+ + Reduced riboflavin in the cytosol. Flavin reductase (NAD) (EC 1.5.1.41), encoded by WP_008292054.1.
- ATP + Riboflavin → ADP + FMN + H+ in the cytosol. Riboflavin kinase (EC 2.7.1.26), encoded by WP_043887917.1.
- ATP + FMN + H+ → FAD + Diphosphate in the cytosol. FMN adenylyltransferase (EC 2.7.7.2), encoded by WP_043887917.1.
- FMN + H+ + NADH → Reduced FMN + NAD+ in the cytosol. FMN reductase (EC 1.5.1.42), encoded by WP_008292110.1.
- D-Erythrose 4-phosphate + H2O + NAD+ ⇌ 4-Phospho-D-erythronate + 2 H+ + NADH in the cytosol. Erythrose 4-phosphate dehydrogenase (EC 1.2.1.72), encoded by WP_008291076.1.
- 4-Phospho-D-erythronate + NAD+ ⇌ H+ + NADH + 2-Oxo-3-hydroxy-4-phosphobutanoate in the cytosol. Erythronate 4-phosphate (4per) dehydrogenase (EC 1.1.1.290), no gene assigned.
- Reduced glutathione + H2O → Cys-Gly + L-Glutamate in the periplasm. Glutathione hydralase (periplasmic) (EC 3.4.19, 3.4.19.13), encoded by WP_008290611.1.
- GTP + H2O → 2-Amino-4-hydroxy-6-(erythro-1,2,3-trihydroxypropyl)dihydropteridine triphosphate + Formate + H+ in the cytosol. GTP cyclohydrolase I (EC 3.5.4.16), encoded by WP_008290012.1 or WP_008290683.1.
- 2-Amino-4-hydroxy-6-(erythro-1,2,3-trihydroxypropyl)dihydropteridine triphosphate + H2O → Dihydroneopterin monophosphate + H+ + Diphosphate in the cytosol. Dihydroneopterin triphosphate pyrophosphatase (EC 3.6.1.67), encoded by WP_008290957.1 or WP_008291993.1 or WP_043887896.1.
- Dihydroneopterin monophosphate + H2O → Dihydroneopterin + Phosphate in the cytosol. Dihydroneopterin monophosphate dephosphorylase (EC 3.6.1.-), encoded by WP_008290957.1 or WP_043887896.1.
- Dihydroneopterin ⇌ 6-hydroxymethyl dihydropterin + Glycolaldehyde in the cytosol. Dihydroneopterin aldolase reversible (EC 4.1.2.25), encoded by WP_008290874.1.
- 6-hydroxymethyl dihydropterin + ATP → 6-hydroxymethyl-dihydropterin pyrophosphate + AMP + H+ in the cytosol. 6-hydroxymethyl-dihydropterin pyrophosphokinase (EC 2.7.6.3), encoded by WP_081443628.1.
- GTP + 3 H2O → 2,5-Diamino-6-(ribosylamino)-4-(3H)-pyrimidinone 5'-phosphate + Formate + 2 H+ + Diphosphate in the cytosol. GTP cyclohydrolase II (25drapp) (EC 3.5.4.25), encoded by WP_008291816.1.
- 2,5-Diamino-6-(ribosylamino)-4-(3H)-pyrimidinone 5'-phosphate + H+ + H2O → 5-Amino-6-(5'-phosphoribosylamino)uracil + Ammonium in the cytosol. Diaminohydroxyphosphoribosylaminopryrimidine deaminase (25drapp) (EC 3.5.4.26), encoded by WP_008291803.1.
- 5-Amino-6-(5'-phosphoribosylamino)uracil + H+ + NADPH → 5-Amino-6-(5'-phosphoribitylamino)uracil + NADP+ in the cytosol. 5-amino-6-(5-phosphoribosylamino)uracil reductase (EC 1.1.1.193), encoded by WP_008291803.1.
- 5-Amino-6-(5'-phosphoribitylamino)uracil + H2O → 4-(1-D-Ribitylamino)-5-aminouracil + Phosphate in the cytosol. Pyrimidine phosphatase (EC 3.1.3.-), no gene assigned.
- ATP + GTP → AMP + Guanosine 3'-diphosphate 5'-triphosphate + H+ in the cytosol. GTP diphosphokinase (EC 2.7.6.5), no gene assigned.
- Guanosine 3'-diphosphate 5'-triphosphate + H2O → H+ + Phosphate + Guanosine 3',5'-bis(diphosphate) in the cytosol. Guanosine-5'-triphosphate,3'-diphosphate diphosphatase (EC 3.6.1.40), encoded by WP_008290387.1.
- H2O + Guanosine 3',5'-bis(diphosphate) → GDP + Diphosphate in the cytosol. Guanosine-3',5'-bis(diphosphate) 3'-diphosphatase (EC 3.1.7.2), encoded by WP_008291667.1.
- 4-Amino-5-hydroxymethyl-2-methylpyrimidine + ATP → 4-Amino-2-methyl-5-phosphomethylpyrimidine + ADP + H+ in the cytosol. Hydroxymethylpyrimidine kinase (ATP) (EC 2.7.1.49), encoded by WP_008289975.1.
- H+ + Octanoyl-ACP (n-C8:0ACP) → Acyl carrier protein + Octanoate (protein bound) in the cytosol. Lipoyl(octanoyl) transferase, encoded by WP_008291759.1.
- 3-Methyl-2-oxobutanoate + H2O + 5,10-Methylenetetrahydrofolate → 2-Dehydropantoate + 5,6,7,8-Tetrahydrofolate in the cytosol. 3-methyl-2-oxobutanoate hydroxymethyltransferase (EC 2.1.2.11), encoded by WP_008291834.1.
- 2-Dehydropantoate + H+ + NADPH → NADP+ + (R)-Pantoate in the cytosol. 2-dehydropantoate 2-reductase (EC 1.1.1.169), no gene assigned.
- H2O + NAD+ → AMP + 2 H+ + NMN in the cytosol. NAD diphosphatase (EC 3.6.1.9), encoded by WP_008290065.1.
- ATP + H+ + NMN → NAD+ + Diphosphate in the cytosol. Nicotinamide-nucleotide adenylyltransferase (EC 2.7.7.18), no gene assigned.
- ATP + NAD+ → ADP + H+ + NADP+ in the cytosol. NAD kinase (EC 2.7.1.23), encoded by WP_008290232.1.
- ATP + Deamino-NAD+ + Ammonium → AMP + H+ + NAD+ + Diphosphate in the cytosol. NAD synthase (nh3) (EC 6.3.1.5), encoded by WP_008292278.1 or WP_043888031.1.
- H2O + Nicotinamide → Nicotinate + Ammonium in the cytosol. Nicotinamidase (EC 3.5.1.19), encoded by WP_043888142.1.
- O-Succinylbenzoyl-CoA → CoA + 1,4-Dihydroxy-2-naphthoate in the cytosol. Naphthoate synthase (EC 4.1.3.36), no gene assigned.
- S-Adenosyl-L-methionine + NADPH + L-Tyrosine → P-Cresol + 5'-Deoxyadenosine + Dehydroglycine + H+ + L-Methionine + NADP+ in the cytosol. Tyrosine lyase (EC 4.1.99.19), encoded by WP_008292289.1.

Genes: WP_081443645.1, WP_008289861.1, WP_008289968.1, WP_008290019.1, WP_043887883.1, WP_008291820.1, WP_043887961.1, WP_008292067.1, WP_008291803.1, WP_008290400.1, WP_008291788.1, WP_043887991.1, WP_008290595.1, WP_008289845.1, WP_008290583.1, WP_008291743.1, WP_043888043.1, WP_008291704.1, WP_008290999.1, WP_008291533.1, WP_043888263.1, WP_008291816.1, WP_008291052.1, WP_008291155.1, WP_008291850.1, WP_008290874.1, WP_008291222.1, WP_008290530.1, WP_008292207.1, WP_008290957.1, WP_043887896.1, WP_008291993.1, WP_008291971.1, WP_008292298.1, WP_008291076.1, WP_043888126.1, WP_008292054.1, WP_043887917.1, WP_008292110.1, WP_008291374.1, WP_008291138.1, WP_008291118.1, WP_008290869.1, WP_008290611.1, WP_008290969.1, WP_008290012.1, WP_008290683.1, WP_008290387.1, WP_008291764.1, WP_008291193.1, WP_008290332.1, WP_008289975.1, WP_081443628.1, WP_008289851.1, WP_008291229.1, WP_008291402.1, WP_008291470.1, WP_008291759.1, WP_008291423.1, WP_008290246.1, WP_008291657.1, WP_008291658.1, WP_043888242.1, WP_008291834.1, WP_008291920.1, WP_008291758.1, WP_008292000.1, WP_008290065.1, WP_008290232.1, WP_008292278.1, WP_043888031.1, WP_043888142.1, WP_008291284.1, WP_008290910.1, WP_081443640.1, WP_008291613.1, WP_008290699.1, WP_008291824.1, WP_008289808.1, WP_008290789.1, WP_008291507.1, WP_008290542.1, WP_043888177.1, WP_008291948.1, WP_008291667.1, WP_008291178.1, WP_008291567.1, WP_008291926.1, WP_008290619.1, WP_008291966.1, WP_008290088.1, WP_008291836.1, WP_008291349.1, WP_008291480.1, WP_008291528.1, WP_008291736.1, WP_043887681.1, WP_008291281.1, WP_008291873.1, WP_008292201.1, WP_008292289.1, WP_008292333.1, WP_008290327.1, WP_008291868.1, WP_008290321.1, WP_008291121.1

Subsystem: Cofactor and Prosthetic Group Biosynthesis